Protein ubiquitination in Rosa chinensis

Class: Protein modification. Proteins placed by automatic annotation (unreviewed entries).

Member: peptidylprolyl isomerase (EC 5.2.1.8). Genes: RchiOBHm_Chr2g0108011 (A0A2P6RP46)
  [protein]-peptidylproline (omega=180) = [protein]-peptidylproline (omega=0) [RHEA:16237]
Member: protein-disulfide reductase (EC 1.8.1.8). Genes: RchiOBHm_Chr6g0247501 (A0A2P6PJT9)
  [protein]-dithiol + NAD(+) = [protein]-disulfide + NADH + H(+) [RHEA:18749]
  [protein]-dithiol + NADP(+) = [protein]-disulfide + NADPH + H(+) [RHEA:18753]
Other members. Genes: RchiOBHm_MTg0498911 (A0A2P6P150), RchiOBHm_Chr7g0177891 (A0A2P6P1Q1), RchiOBHm_Chr7g0179681 (A0A2P6P262), RchiOBHm_Chr7g0186491 (A0A2P6P3Z2), RchiOBHm_Chr7g0188061 (A0A2P6P4D1), RchiOBHm_Chr7g0188611 (A0A2P6P4L8), RchiOBHm_Chr7g0191621 (A0A2P6P5B3), RchiOBHm_Chr7g0193831 (A0A2P6P602), RchiOBHm_Chr7g0194231 (A0A2P6P609), RchiOBHm_Chr7g0196961 (A0A2P6P6S5), RchiOBHm_Chr7g0199871 (A0A2P6P7I4), RchiOBHm_Chr7g0210051 (A0A2P6PA48), RchiOBHm_Chr7g0210421 (A0A2P6PA76), RchiOBHm_Chr7g0210351 (A0A2P6PA81), RchiOBHm_Chr7g0213481 (A0A2P6PB06), RchiOBHm_Chr7g0215921 (A0A2P6PBM1), RchiOBHm_Chr7g0216061 (A0A2P6PBP0), RchiOBHm_Chr7g0220921 (A0A2P6PCX3), RchiOBHm_Chr7g0222381 (A0A2P6PDA6), RchiOBHm_Chr7g0224691 (A0A2P6PDX3), RchiOBHm_Chr7g0232521 (A0A2P6PFY8), RchiOBHm_Chr7g0234861 (A0A2P6PGK0), RchiOBHm_Chr7g0238151 (A0A2P6PHD5), RchiOBHm_Chr6g0244051 (A0A2P6PIW8), RchiOBHm_Chr6g0244391 (A0A2P6PIZ5), RchiOBHm_Chr6g0244371 (A0A2P6PIZ7), RchiOBHm_Chr6g0244471 (A0A2P6PJ08), RchiOBHm_Chr6g0244461 (A0A2P6PJ18), RchiOBHm_Chr6g0251071 (A0A2P6PKP5), RchiOBHm_Chr6g0251761 (A0A2P6PKX2), RchiOBHm_Chr6g0252861 (A0A2P6PL67), RchiOBHm_Chr6g0253841 (A0A2P6PLF3), RchiOBHm_Chr6g0253481 (A0A2P6PLF5), RchiOBHm_Chr6g0253921 (A0A2P6PLH0), RchiOBHm_Chr6g0254221 (A0A2P6PLK1), RchiOBHm_Chr6g0257831 (A0A2P6PMG3), RchiOBHm_Chr6g0262251 (A0A2P6PNK8), RchiOBHm_Chr6g0262471 (A0A2P6PNM9), RchiOBHm_Chr6g0262431 (A0A2P6PNN5), RchiOBHm_Chr6g0264211 (A0A2P6PP42), RchiOBHm_Chr6g0267381 (A0A2P6PQ03), RchiOBHm_Chr6g0269191 (A0A2P6PQG4), RchiOBHm_Chr6g0271301 (A0A2P6PQX4), RchiOBHm_Chr6g0276541 (A0A2P6PS92), RchiOBHm_Chr6g0280661 (A0A2P6PTB1), RchiOBHm_Chr6g0283451 (A0A2P6PU13), RchiOBHm_Chr6g0283461 (A0A2P6PU42), RchiOBHm_Chr6g0284881 (A0A2P6PUE7), RchiOBHm_Chr6g0286541 (A0A2P6PUU6), RchiOBHm_Chr6g0287911 (A0A2P6PV81), RchiOBHm_Chr6g0291501 (A0A2P6PW53), RchiOBHm_Chr6g0292951 (A0A2P6PWI3), RchiOBHm_Chr6g0293831 (A0A2P6PWR1), RchiOBHm_Chr6g0299411 (A0A2P6PY76), RchiOBHm_Chr6g0300291 (A0A2P6PYF6), RchiOBHm_Chr6g0300261 (A0A2P6PYG6), RchiOBHm_Chr6g0300391 (A0A2P6PYJ1), RchiOBHm_Chr6g0302541 (A0A2P6PZ44), RchiOBHm_Chr6g0302941 (A0A2P6PZ66), RchiOBHm_Chr6g0303451 (A0A2P6PZB8), RchiOBHm_Chr6g0304371 (A0A2P6PZI1), RchiOBHm_Chr6g0306601 (A0A2P6Q067), RchiOBHm_Chr6g0309891 (A0A2P6Q100), RchiOBHm_Chr6g0312521 (A0A2P6Q1S6), RchiOBHm_Chr5g0000301 (A0A2P6Q1Y9), RchiOBHm_Chr5g0001301 (A0A2P6Q271), RchiOBHm_Chr5g0002001 (A0A2P6Q2B1), RchiOBHm_Chr5g0004691 (A0A2P6Q332), RchiOBHm_Chr5g0004861 (A0A2P6Q384), RchiOBHm_Chr5g0008261 (A0A2P6Q444), RchiOBHm_Chr5g0011931 (A0A2P6Q532), RchiOBHm_Chr5g0015601 (A0A2P6Q5Z9), RchiOBHm_Chr5g0019691 (A0A2P6Q728), RchiOBHm_Chr5g0024221 (A0A2P6Q891), RchiOBHm_Chr5g0024251 (A0A2P6Q895), RchiOBHm_Chr5g0024201 (A0A2P6Q8A9), RchiOBHm_Chr5g0033921 (A0A2P6QAU0), RchiOBHm_Chr5g0043341 (A0A2P6QDB1), RchiOBHm_Chr5g0044711 (A0A2P6QDM9), RchiOBHm_Chr5g0047221 (A0A2P6QEA8), RchiOBHm_Chr5g0048581 (A0A2P6QEL1), RchiOBHm_Chr5g0048571 (A0A2P6QEL8), RchiOBHm_Chr5g0055801 (A0A2P6QGG1), RchiOBHm_Chr5g0060821 (A0A2P6QHR9), RchiOBHm_Chr5g0060851 (A0A2P6QHS0), RchiOBHm_Chr5g0060881 (A0A2P6QHS4), RchiOBHm_Chr5g0060891 (A0A2P6QHS5), RchiOBHm_Chr5g0060811 (A0A2P6QHT1), RchiOBHm_Chr5g0061841 (A0A2P6QI06), RchiOBHm_Chr5g0061851 (A0A2P6QI22), RchiOBHm_Chr5g0061981 (A0A2P6QI33), RchiOBHm_Chr5g0062771 (A0A2P6QI90), RchiOBHm_Chr5g0063991 (A0A2P6QII8), RchiOBHm_Chr5g0064331 (A0A2P6QIM2), RchiOBHm_Chr5g0069981 (A0A2P6QK22), RchiOBHm_Chr5g0070911 (A0A2P6QKA6), RchiOBHm_Chr5g0071961 (A0A2P6QKJ2), RchiOBHm_Chr5g0073591 (A0A2P6QKZ9), RchiOBHm_Chr5g0077001 (A0A2P6QLV2), RchiOBHm_Chr5g0080651 (A0A2P6QMT3), RchiOBHm_Chr5g0081221 (A0A2P6QN08), RchiOBHm_Chr5g0081511 (A0A2P6QN15), RchiOBHm_Chr4g0388951 (A0A2P6QPV2), RchiOBHm_Chr4g0395291 (A0A2P6QRF7), RchiOBHm_Chr4g0401181 (A0A2P6QT06), RchiOBHm_Chr4g0402341 (A0A2P6QTA3), RchiOBHm_Chr4g0407061 (A0A2P6QUG7), RchiOBHm_Chr4g0428541 (A0A2P6QZX9), RchiOBHm_Chr4g0428861 (A0A2P6R014), RchiOBHm_Chr4g0430741 (A0A2P6R0H5), RchiOBHm_Chr4g0433101 (A0A2P6R158), RchiOBHm_Chr4g0441091 (A0A2P6R382), RchiOBHm_Chr4g0442301 (A0A2P6R3K6), RchiOBHm_Chr4g0442801 (A0A2P6R3R5), RchiOBHm_Chr4g0443821 (A0A2P6R3X7), RchiOBHm_Chr4g0443981 (A0A2P6R434), RchiOBHm_Chr4g0446401 (A0A2P6R4N3), RchiOBHm_Chr4g0446061 (A0A2P6R4R8), RchiOBHm_Chr3g0447471 (A0A2P6R4Y7), RchiOBHm_Chr3g0448811 (A0A2P6R5C2), RchiOBHm_Chr3g0451731 (A0A2P6R630), RchiOBHm_Chr3g0451711 (A0A2P6R634), RchiOBHm_Chr3g0454371 (A0A2P6R6W2), RchiOBHm_Chr3g0460071 (A0A2P6R8B9), RchiOBHm_Chr3g0460891 (A0A2P6R8G8), RchiOBHm_Chr3g0460861 (A0A2P6R8H6), RchiOBHm_Chr3g0462201 (A0A2P6R8T8), RchiOBHm_Chr3g0462321 (A0A2P6R8W5), RchiOBHm_Chr3g0466531 (A0A2P6RA00), RchiOBHm_Chr3g0466921 (A0A2P6RA35), RchiOBHm_Chr3g0466911 (A0A2P6RA49), RchiOBHm_Chr3g0469221 (A0A2P6RAQ5), RchiOBHm_Chr3g0469731 (A0A2P6RAV5), RchiOBHm_Chr3g0471271 (A0A2P6RBA3), RchiOBHm_Chr3g0475971 (A0A2P6RCI3), RchiOBHm_Chr3g0476021 (A0A2P6RCJ2), RchiOBHm_Chr3g0476101 (A0A2P6RCJ3), RchiOBHm_Chr3g0477471 (A0A2P6RCW7), RchiOBHm_Chr3g0477541 (A0A2P6RD01), RchiOBHm_Chr3g0479391 (A0A2P6RDC1), RchiOBHm_Chr3g0479261 (A0A2P6RDD8), RchiOBHm_Chr3g0479381 (A0A2P6RDF5), RchiOBHm_Chr3g0492391 (A0A2P6RGH2), RchiOBHm_Chr3g0493571 (A0A2P6RGT3), RchiOBHm_Chr2g0091211 (A0A2P6RJR6), RchiOBHm_Chr2g0092061 (A0A2P6RJW8), RchiOBHm_Chr2g0094001 (A0A2P6RKF7), RchiOBHm_Chr2g0093881 (A0A2P6RKG4), RchiOBHm_Chr2g0094301 (A0A2P6RKG7), RchiOBHm_Chr2g0096011 (A0A2P6RKY2), RchiOBHm_Chr2g0096021 (A0A2P6RKY7), RchiOBHm_Chr2g0095971 (A0A2P6RKY8), RchiOBHm_Chr2g0096031 (A0A2P6RKY9), RchiOBHm_Chr2g0096051 (A0A2P6RKZ3), RchiOBHm_Chr2g0096071 (A0A2P6RKZ8), RchiOBHm_Chr2g0096221 (A0A2P6RL09), RchiOBHm_Chr2g0096081 (A0A2P6RL11), RchiOBHm_Chr2g0096061 (A0A2P6RL13), RchiOBHm_Chr2g0096041 (A0A2P6RL27), RchiOBHm_Chr2g0098781 (A0A2P6RLQ8), RchiOBHm_Chr2g0101271 (A0A2P6RME0), RchiOBHm_Chr2g0102791 (A0A2P6RMQ1), RchiOBHm_Chr2g0103001 (A0A2P6RMS5), RchiOBHm_Chr2g0103231 (A0A2P6RMU5), RchiOBHm_Chr2g0104731 (A0A2P6RN85), RchiOBHm_Chr2g0106211 (A0A2P6RNR2), RchiOBHm_Chr2g0107471 (A0A2P6RNY9), RchiOBHm_Chr2g0107211 (A0A2P6RNZ0), RchiOBHm_Chr2g0107651 (A0A2P6RP27), RchiOBHm_Chr2g0107971 (A0A2P6RP39), RchiOBHm_Chr2g0108501 (A0A2P6RP88), RchiOBHm_Chr2g0111051 (A0A2P6RPU9), RchiOBHm_Chr2g0111071 (A0A2P6RPV2), RchiOBHm_Chr2g0111061 (A0A2P6RPX7), RchiOBHm_Chr2g0111091 (A0A2P6RPY4), RchiOBHm_Chr2g0111691 (A0A2P6RQ08), RchiOBHm_Chr2g0111101 (A0A2P6RQ11), RchiOBHm_Chr2g0112121 (A0A2P6RQ43), RchiOBHm_Chr2g0112241 (A0A2P6RQ68), RchiOBHm_Chr2g0113481 (A0A2P6RQH7), RchiOBHm_Chr2g0118861 (A0A2P6RRZ3), RchiOBHm_Chr2g0120131 (A0A2P6RS67), RchiOBHm_Chr2g0120761 (A0A2P6RSC4), RchiOBHm_Chr2g0121551 (A0A2P6RSJ1), RchiOBHm_Chr2g0126321 (A0A2P6RTU6), RchiOBHm_Chr2g0131511 (A0A2P6RV23), RchiOBHm_Chr2g0137051 (A0A2P6RWI5), RchiOBHm_Chr2g0138421 (A0A2P6RWW8), RchiOBHm_Chr2g0144911 (A0A2P6RYG8), RchiOBHm_Chr2g0145341 (A0A2P6RYN8), RchiOBHm_Chr2g0147691 (A0A2P6RZ80), RchiOBHm_Chr2g0148101 (A0A2P6RZA7), RchiOBHm_Chr2g0156801 (A0A2P6S1J6), RchiOBHm_Chr2g0160551 (A0A2P6S2J3), RchiOBHm_Chr2g0166651 (A0A2P6S462), RchiOBHm_Chr2g0168281 (A0A2P6S4J8), RchiOBHm_Chr2g0170361 (A0A2P6S529), RchiOBHm_Chr1g0313401 (A0A2P6S6V8), RchiOBHm_Chr1g0325261 (A0A2P6SA12), RchiOBHm_Chr1g0325801 (A0A2P6SA58), RchiOBHm_Chr1g0337041 (A0A2P6SCV4), RchiOBHm_Chr1g0337191 (A0A2P6SCV7), RchiOBHm_Chr1g0341311 (A0A2P6SDP4), RchiOBHm_Chr1g0346311 (A0A2P6SEZ3), RchiOBHm_Chr1g0355361 (A0A2P6SHB8), RchiOBHm_Chr1g0355761 (A0A2P6SHG4), RchiOBHm_Chr1g0359801 (A0A2P6SIJ5), RchiOBHm_Chr1g0360521 (A0A2P6SIQ5), RchiOBHm_Chr1g0362361 (A0A2P6SJ67), RchiOBHm_Chr1g0362651 (A0A2P6SJA1), RchiOBHm_Chr1g0363191 (A0A2P6SJE5), RchiOBHm_Chr1g0367881 (A0A2P6SKN1), RchiOBHm_Chr1g0370691 (A0A2P6SLC8), RchiOBHm_Chr1g0370601 (A0A2P6SLD3), RchiOBHm_Chr1g0372321 (A0A2P6SLT5), RchiOBHm_Chr1g0373111 (A0A2P6SLZ6), RchiOBHm_Chr1g0373831 (A0A2P6SM60), RchiOBHm_Chr1g0377811 (A0A2P6SN55), RchiOBHm_Chr1g0377851 (A0A2P6SN93), RchiOBHm_Chr1g0380621 (A0A2P6SNW2), RchiOBHm_Chr1g0381931 (A0A2P6SPA2), RchiOBHm_Chr1g0383831 (A0A2P6SPR4)
